Regulon: Potri.007G076200 targets
Species: Populus trichocarpa
Database: PlantRegMap
Method: promoter scan with the factor's binding motif, no further support

Genes with the motif in their promoter (440):
Potri.001G013400, Potri.001G014800, Potri.001G025700, Potri.001G025800, Potri.001G040100, Potri.001G041200, Potri.001G061300, Potri.001G070000, Potri.001G076300, Potri.001G088700, Potri.001G091400, Potri.001G097000, Potri.001G103300, Potri.001G114400, Potri.001G132000, Potri.001G152600, Potri.001G158500, Potri.001G163200, Potri.001G163400, Potri.001G166200, Potri.001G182900, Potri.001G206400, Potri.001G217100, Potri.001G222800, Potri.001G223600,
Potri.001G223700, Potri.001G223800, Potri.001G224000, Potri.001G264900, Potri.001G269700, Potri.001G288600, Potri.001G292200, Potri.001G298600, Potri.001G327300, Potri.001G329900, Potri.001G346100, Potri.001G358400, Potri.001G364300, Potri.001G387300, Potri.001G389800, Potri.001G400800, Potri.001G419700, Potri.001G431500, Potri.001G431600, Potri.001G438700, Potri.001G439500, Potri.001G443700, Potri.001G445000, Potri.001G445700, Potri.001G457200,
Potri.001G459700, Potri.001G467500, Potri.002G001600, Potri.002G004700, Potri.002G017300, Potri.002G031400, Potri.002G032100, Potri.002G034500, Potri.002G035400, Potri.002G037200, Potri.002G042200, Potri.002G051400, Potri.002G058900, Potri.002G060400, Potri.002G066400, Potri.002G072700, Potri.002G073600, Potri.002G076300, Potri.002G081400, Potri.002G096900, Potri.002G122700, Potri.002G130900, Potri.002G131700, Potri.002G134300, Potri.002G168900,
Potri.002G169300, Potri.002G180400, Potri.002G214100, Potri.002G217100, Potri.002G219600, Potri.002G224000, Potri.002G238100, Potri.002G241300, Potri.002G250500, Potri.002G252000, Potri.003G018500, Potri.003G025100, Potri.003G031300, Potri.003G038400, Potri.003G057500, Potri.003G060000, Potri.003G077400, Potri.003G087000, Potri.003G089100, Potri.003G099500, Potri.003G099800, Potri.003G104800, Potri.003G121900, Potri.003G144400, Potri.003G149000,
Potri.003G149400, Potri.003G198200, Potri.003G201300, Potri.003G207800, Potri.003G214900, Potri.003G221800, Potri.004G022100, Potri.004G022400, Potri.004G040600, Potri.004G041300, Potri.004G044800, Potri.004G060300, Potri.004G060800, Potri.004G071200, Potri.004G108300, Potri.004G116800, Potri.004G118900, Potri.004G126300, Potri.004G149600, Potri.004G156800, Potri.004G175200, Potri.004G175300, Potri.004G175900, Potri.004G181200, Potri.004G181300,
Potri.004G198800, Potri.004G207800, Potri.004G208100, Potri.004G208600, Potri.004G209400, Potri.004G209500, Potri.004G215700, Potri.005G057000, Potri.005G067900, Potri.005G078000, Potri.005G081400, Potri.005G090500, Potri.005G099000, Potri.005G115900, Potri.005G124000, Potri.005G127700, Potri.005G130700, Potri.005G142600, Potri.005G144800, Potri.005G156600, Potri.005G159400, Potri.005G161000, Potri.005G178700, Potri.005G179400, Potri.005G187300,
Potri.005G203800, Potri.005G236400, Potri.005G236500, Potri.005G238900, Potri.005G252200, Potri.005G258400, Potri.006G000500, Potri.006G000600, Potri.006G007100, Potri.006G009600, Potri.006G027700, Potri.006G029900, Potri.006G078500, Potri.006G086800, Potri.006G093600, Potri.006G104900, Potri.006G105000, Potri.006G130200, Potri.006G153200, Potri.006G168000, Potri.006G178000, Potri.006G185300, Potri.006G215900, Potri.006G218800, Potri.006G219800,
Potri.006G231200, Potri.006G233700, Potri.006G239900, Potri.006G254900, Potri.006G258500, Potri.006G259300, Potri.006G269000, Potri.006G270300, Potri.007G003600, Potri.007G011600, Potri.007G012500, Potri.007G019800, Potri.007G027400, Potri.007G035000, Potri.007G056100, Potri.007G073800, Potri.007G093800, Potri.007G094400, Potri.007G108900, Potri.007G112000, Potri.007G118400, Potri.007G144600, Potri.007G145200, Potri.008G002900, Potri.008G030300,
Potri.008G066600, Potri.008G074600, Potri.008G075800, Potri.008G078100, Potri.008G090600, Potri.008G106300, Potri.008G115800, Potri.008G142700, Potri.008G143500, Potri.008G145800, Potri.008G174900, Potri.008G176000, Potri.008G180100, Potri.008G186200, Potri.008G197200, Potri.008G206000, Potri.008G220800, Potri.009G006400, Potri.009G028900, Potri.009G050000, Potri.009G086700, Potri.009G099300, Potri.009G140800, Potri.009G143500, Potri.009G154800,
Potri.009G155200, Potri.009G163400, Potri.009G170400, Potri.010G019500, Potri.010G020100, Potri.010G020800, Potri.010G029600, Potri.010G034600, Potri.010G037000, Potri.010G050300, Potri.010G062900, Potri.010G078800, Potri.010G082100, Potri.010G089400, Potri.010G092400, Potri.010G094900, Potri.010G098900, Potri.010G107400, Potri.010G111000, Potri.010G131100, Potri.010G134000, Potri.010G142600, Potri.010G163200, Potri.010G166100, Potri.010G200300,
Potri.010G213600, Potri.010G242900, Potri.010G246800, Potri.010G250900, Potri.011G002100, Potri.011G011300, Potri.011G026100, Potri.011G041700, Potri.011G042200, Potri.011G044400, Potri.011G046900, Potri.011G079500, Potri.011G084600, Potri.011G094800, Potri.011G098400, Potri.011G100000, Potri.011G100600, Potri.011G117300, Potri.011G122100, Potri.011G128700, Potri.011G132900, Potri.011G141500, Potri.011G152800, Potri.012G008500, Potri.012G013300,
Potri.012G020700, Potri.012G022100, Potri.012G029800, Potri.012G038300, Potri.012G044000, Potri.012G068900, Potri.012G069900, Potri.012G079400, Potri.012G083000, Potri.012G088900, Potri.012G102700, Potri.012G108700, Potri.012G114300, Potri.012G115400, Potri.012G119100, Potri.012G144200, Potri.013G001000, Potri.013G005300, Potri.013G021300, Potri.013G037100, Potri.013G053800, Potri.013G053900, Potri.013G055000, Potri.013G059300, Potri.013G085800,
Potri.013G085900, Potri.013G087400, Potri.013G094100, Potri.013G145200, Potri.013G152500, Potri.013G154200, Potri.014G001400, Potri.014G007200, Potri.014G008200, Potri.014G012300, Potri.014G013400, Potri.014G019100, Potri.014G023300, Potri.014G030200, Potri.014G072900, Potri.014G091500, Potri.014G112300, Potri.014G113300, Potri.014G117500, Potri.014G135400, Potri.014G150500, Potri.014G155700, Potri.014G168500, Potri.014G188100, Potri.014G188200,
Potri.014G192500, Potri.014G193800, Potri.015G000100, Potri.015G002200, Potri.015G026100, Potri.015G030400, Potri.015G042300, Potri.015G050000, Potri.015G065200, Potri.015G067800, Potri.015G074700, Potri.015G083600, Potri.015G093100, Potri.015G098700, Potri.015G104000, Potri.015G123900, Potri.015G124100, Potri.015G124400, Potri.015G140100, Potri.016G006600, Potri.016G018500, Potri.016G028200, Potri.016G032400, Potri.016G034300, Potri.016G041000,
Potri.016G041200, Potri.016G042500, Potri.016G053700, Potri.016G054800, Potri.016G056000, Potri.016G063800, Potri.016G064400, Potri.016G077000, Potri.016G077400, Potri.016G081800, Potri.016G113700, Potri.016G118600, Potri.016G123100, Potri.016G130400, Potri.016G136600, Potri.016G139200, Potri.016G140600, Potri.017G012600, Potri.017G023600, Potri.017G023700, Potri.017G023800, Potri.017G024400, Potri.017G025000, Potri.017G036900, Potri.017G050600,
Potri.017G052700, Potri.017G052800, Potri.017G063200, Potri.017G065300, Potri.017G089500, Potri.017G104400, Potri.017G113700, Potri.017G116200, Potri.017G128100, Potri.017G128800, Potri.017G130400, Potri.017G136400, Potri.017G153200, Potri.018G023400, Potri.018G027500, Potri.018G037200, Potri.018G038100, Potri.018G048100, Potri.018G050600, Potri.018G058700, Potri.018G060600, Potri.018G065500, Potri.018G066100, Potri.018G072600, Potri.018G085200,
Potri.018G100800, Potri.018G110900, Potri.018G111000, Potri.018G115800, Potri.018G119900, Potri.018G131400, Potri.018G134400, Potri.018G139600, Potri.019G015100, Potri.019G031900, Potri.019G033000, Potri.019G085200, Potri.019G090000, Potri.019G090300, Potri.019G098300, Potri.019G098400, Potri.019G098700, Potri.019G113900, Potri.019G116900, Potri.019G117100, Potri.019G126400, Potri.019G126900, Potri.019G129300, Potri.019G129400, Potri.019G130500,
Potri.019G130600, Potri.T001200, Potri.T007300, Potri.T016900, Potri.T050800, Potri.T078100, Potri.T119600, Potri.T123700, Potri.T128700, Potri.T132600, Potri.T154000, Potri.T162200, Potri.T162400, Potri.T163700, Potri.T178900
